Organism: Physcomitrium patens
Source: MapMan bin assignment (MapMan store resource 542)

Genes assigned to this bin (2):
- pp3c11_18670v3.1
- pp3c7_5010v3.1

MapMan bin: Protein modification > phosphorylation > CAMK protein kinase superfamily > SNF1-related SnRK1 kinase complex > regulatory subunit betagamma
Identifier: 18.4.5.1.4
Parent bin: Protein modification > phosphorylation > CAMK protein kinase superfamily > SNF1-related SnRK1 kinase complex
